Organism: Rattus rattus
Source: Rat Genome Database Pathway Ontology annotations
Evidence codes: ISO sequence orthology

Genes annotated directly (13):
- Akt2 (AKT serine/threonine kinase 2): severity, ISO PMID:22146979
- Apc (APC regulator of WNT signaling pathway): ISO PMID:12439748
- Axin2 (axin 2): ISO PMID:25144715
- Bad (BCL2 associated agonist of cell death): ISO PMID:12790783
- Casp9 (caspase 9): ISO PMID:17121923
- Ctnnb1 (catenin beta 1): ISO PMID:19078924
- Erbb2 (erb-b2 receptor tyrosine kinase 2): ISO PMID:19078924
- Kras (KRAS proto-oncogene, GTPase): ISO PMID:19078924
- Mlh1 (mutL homolog 1): ISO PMID:19078924
- Msh6 (mutS homolog 6): ISO PMID:19078924
- Pik3ca (phosphatidylinositol-4,5-bisphosphate 3-kinase catalytic subunit alpha): ISO PMID:19078924
- Pten (phosphatase and tensin homolog): ISO PMID:19078924
- Tp53 (tumor protein p53): ISO PMID:19078924

Pathway: endometrial cancer pathway
Endometrial cancer affects the lining of the uterus, or endometrium. Hormonal and genetic alterations play a role in the development of this carcinoma type. Mutations in genes acting in several pathways have been associated with the condition and its types.
Identifier: PW:0000611
Parent terms: is a urogenital cancer pathway
